Organism: Brassica rapa FPsc
Source: Brapa_fpscCyc enzyme list, placed on PMN pathways by enzyme name (computationally predicted pathway/genome database)

Reactions in order:
1. glycerone phosphate + NAD(P)H + H+ => sn-glycerol 3-phosphate + NAD(P)+ (EC 1.1.1.94)
   no enzyme is linked to this step in the database
2. an acyl-CoA + sn-glycerol 3-phosphate => a 2-lysophosphatidate + coenzyme A (EC 2.3.1.15)
   enzyme: acyl-CoA:sn-glycerol-3-phosphate 1-O-acyltransferase, encoded by Brara.J00035, Brara.D02328, Brara.I00118, Brara.I05638, Brara.H00582, Brara.E01731, Brara.E00709, Brara.C02835, Brara.K01852, Brara.A03408, Brara.E02936, Brara.A00307, Brara.E02888, Brara.J00449, Brara.J00102, Brara.J01416, Brara.J02607, Brara.I02607, Brara.I00253
3. an acyl-CoA + a 2-lysophosphatidate => a phosphatidate + coenzyme A (EC 2.3.1.51)
   enzyme: acyl-CoA:1-acyl-sn-glycerol-3-phosphate 2-O-acyltransferase, encoded by Brara.I03982, Brara.K00743, Brara.H00226, Brara.E01638, Brara.B02148, Brara.G01748, Brara.G02247, Brara.K00540, Brara.E02309, Brara.A02903, Brara.A01420, Brara.D00276
4. CTP + a phosphatidate + H+ => a CDP-diacylglycerol + diphosphate (EC 2.7.7.41)
   enzyme: CTP:phosphatidate cytidyltransferase, encoded by Brara.I04093, Brara.I04183, Brara.F01737, Brara.D00149, Brara.I03707, Brara.I01454, Brara.K00589, Brara.A01253, Brara.A01664, Brara.C02284
5. a CDP-diacylglycerol + sn-glycerol 3-phosphate => CMP + a phosphatidylglycerophosphate + H+ (EC 2.7.8.5)
   enzyme: phosphatidylglycerophosphate synthase, encoded by Brara.I03768, Brara.G00730, Brara.C02009, Brara.G01656, Brara.D00432
6. a phosphatidylglycerophosphate + H2O => a phosphatidylglycerol + phosphate (EC 3.1.3.27)
   enzyme: phosphatidylglycerophosphatase, encoded by Brara.G01819

Genes (47): Brara.J00035, Brara.D02328, Brara.I00118, Brara.I05638, Brara.H00582, Brara.E01731, Brara.E00709, Brara.C02835, Brara.K01852, Brara.A03408, Brara.E02936, Brara.A00307, Brara.E02888, Brara.J00449, Brara.J00102, Brara.J01416, Brara.J02607, Brara.I02607, Brara.I00253, Brara.I03982, Brara.K00743, Brara.H00226, Brara.E01638, Brara.B02148, Brara.G01748, Brara.G02247, Brara.K00540, Brara.E02309, Brara.A02903, Brara.A01420, Brara.D00276, Brara.I04093, Brara.I04183, Brara.F01737, Brara.D00149, Brara.I03707, Brara.I01454, Brara.K00589, Brara.A01253, Brara.A01664, Brara.C02284, Brara.I03768, Brara.G00730, Brara.C02009, Brara.G01656, Brara.D00432, Brara.G01819

The pathway described above is: phosphatidylglycerol biosynthesis II (non-plastidic)

Identifier: PWY4FS-8
Pathway class: Phosphatidylglycerol Biosynthesis
Sub-pathways: CDP-diacylglycerol biosynthesis I
Evidence in the reference record: computational

Summary (from the reference record of this pathway):
The biosynthesis of phosphatidylglycerol occurs at three subcellular locations, chloroplast, mitochondrion and ER. The chloroplastidic pathway (phosphatidylglycerol biosynthesis I (plastidic)) utilizes acyl-ACP as the acyl-donor [PMID 16774646], whereas the non-chloroplastidic pathway (depicted here) uses acyl-CoA as the acyl-donor.
